Pantothenate and CoA biosynthesis - Cycloclasticus zancles
KEGG pathway cza00770
Organism: Cycloclasticus zancles (Prokaryotes > Bacteria > other Gammaproteobacteria > Cycloclasticus)
Derived from the reference map by orthology, which does not show that the pathway is active here.
Class: Metabolism > Metabolism of cofactors and vitamins

Pantothenate biosynthesis, valine/L-aspartate => pantothenate (module M00119, complete in this genome)
Step 1: L-Valine <=> 3-Methyl-2-oxobutanoic acid. L-Valine + 2-Oxoglutarate <=> 3-Methyl-2-oxobutanoic acid + L-Glutamate (R01214, EC 2.6.1.42). Catalysed by branched-chain amino acid aminotransferase: ilvE (CYCME_0676).
Step 2: 3-Methyl-2-oxobutanoic acid => 2-Dehydropantoate. 5,10-Methylenetetrahydrofolate + 3-Methyl-2-oxobutanoic acid + H2O <=> Tetrahydrofolate + 2-Dehydropantoate (R01226, EC 2.1.2.11). Catalysed by 3-methyl-2-oxobutanoate hydroxymethyltransferase: panB (CYCME_2218).
Step 3: 2-Dehydropantoate <=> (R)-Pantoate. (R)-Pantoate + NADP+ <=> 2-Dehydropantoate + NADPH + H+ (R02472, EC 1.1.1.169). Catalysed by 2-dehydropantoate 2-reductase: panE (CYCME_1924), panE2 (CYCME_2091).
Step 4: New starting compound: L-Aspartate => beta-Alanine. L-Aspartate <=> beta-Alanine + CO2 (R00489, EC 4.1.1.11). Catalysed by aspartate 1-decarboxylase: panD (CYCME_2221).
Step 5: (R)-Pantoate + beta-Alanine => Pantothenate. ATP + (R)-Pantoate + beta-Alanine <=> AMP + Diphosphate + Pantothenate (R02473, EC 6.3.2.1). Catalysed by pantoate--beta-alanine ligase: panC (CYCME_2219).

Coenzyme A biosynthesis, pantothenate => CoA (module M00120, complete in this genome)
Step 1: Pantothenate => D-4'-Phosphopantothenate. ATP + Pantothenate <=> ADP + D-4'-Phosphopantothenate (R03018, EC 2.7.1.33). Catalysed by type III pantothenate kinase: coaX (CYCME_2347).
Step 2: D-4'-Phosphopantothenate => (R)-4'-Phosphopantothenoyl-L-cysteine. CTP + D-4'-Phosphopantothenate + L-Cysteine <=> CMP + Diphosphate + (R)-4'-Phosphopantothenoyl-L-cysteine (R04231, EC 6.3.2.5). Catalysed by phosphopantothenoylcysteine decarboxylase / phosphopantothenate---cysteine ligase: CYCME_0527.
Step 3: (R)-4'-Phosphopantothenoyl-L-cysteine => Pantetheine 4'-phosphate. (R)-4'-Phosphopantothenoyl-L-cysteine <=> Pantetheine 4'-phosphate + CO2 (R03269, EC 4.1.1.36). Catalysed by phosphopantothenoylcysteine decarboxylase / phosphopantothenate---cysteine ligase: CYCME_0527.
Step 4: Pantetheine 4'-phosphate <=> Dephospho-CoA. ATP + Pantetheine 4'-phosphate <=> Diphosphate + Dephospho-CoA (R03035, EC 2.7.7.3). Catalysed by pantetheine-phosphate adenylyltransferase: coaD (CYCME_0650).
Step 5: Dephospho-CoA => CoA. ATP + Dephospho-CoA <=> ADP + CoA (R00130, EC 2.7.1.24). Catalysed by dephospho-CoA kinase: coaE (CYCME_2268).

Further reactions
- Pantetheine 4'-phosphate <=> Dephospho-CoA. Dephospho-CoA + H2O <=> Pantetheine 4'-phosphate + AMP (R03036, EC 3.6.1.9). Catalysed by nucleoside triphosphate diphosphatase: mazG (CYCME_1116).
- CoA + Apo-[acyl-carrier protein] => Acyl-carrier protein + Adenosine 3',5'-bisphosphate. CoA + Apo-[acyl-carrier protein] <=> Adenosine 3',5'-bisphosphate + Acyl-carrier protein (R01625, EC 2.7.8.-). Catalysed by 4'-phosphopantetheinyl transferase: CYCME_1112.
- Pyruvate => (S)-2-Acetolactate. (S)-2-Acetolactate + CO2 <=> 2 Pyruvate (R00226, EC 2.2.1.6). Catalysed by acetolactate synthase I/II/III large subunit: ilvB (CYCME_1042), ilvB2 (CYCME_2484); acetolactate synthase I/III small subunit: ilvN (CYCME_2483).
- (S)-2-Acetolactate => (R)-2,3-Dihydroxy-3-methylbutanoate. (R)-2,3-Dihydroxy-3-methylbutanoate + NADP+ <=> (S)-2-Acetolactate + NADPH + H+ (R04439, EC 1.1.1.86). Catalysed by ketol-acid reductoisomerase: ilvC (CYCME_2482).
- (R)-2,3-Dihydroxy-3-methylbutanoate => 3-Methyl-2-oxobutanoic acid. (R)-2,3-Dihydroxy-3-methylbutanoate <=> 3-Methyl-2-oxobutanoic acid + H2O (R04441, EC 4.2.1.9). Catalysed by dihydroxy-acid dehydratase: ilvD (CYCME_2387).
- Pantetheine => Pantetheine 4'-phosphate. ATP + Pantetheine <=> ADP + Pantetheine 4'-phosphate (R02971, EC 2.7.1.33). Catalysed by type III pantothenate kinase: coaX.
- N-((R)-Pantothenoyl)-L-cysteine => (R)-4'-Phosphopantothenoyl-L-cysteine. ATP + N-((R)-Pantothenoyl)-L-cysteine <=> ADP + (R)-4'-Phosphopantothenoyl-L-cysteine (R04391, EC 2.7.1.33). Catalysed by type III pantothenate kinase: coaX.

Compounds on the reference map, across all species
CoA; Pyruvate; L-Aspartate; Adenosine 3',5'-bisphosphate; L-Cysteine; beta-Alanine; Uracil; 3-Methyl-2-oxobutanoic acid; L-Valine; Acyl-carrier protein; 5,6-Dihydrouracil; (R)-Pantoate; Spermine; Pantetheine; Pantothenate; Dephospho-CoA; 2-Dehydropantoate; (R)-4-Dehydropantoate; (R)-3,3-Dimethylmalate; Pantetheine 4'-phosphate; 3-Ureidopropionate; D-4'-Phosphopantothenate; Apo-[acyl-carrier protein]; N-((R)-Pantothenoyl)-L-cysteine; (R)-2,3-Dihydroxy-3-methylbutanoate; (R)-4'-Phosphopantothenoyl-L-cysteine; 3-Aminopropanal; Pantothenol; (S)-2-Acetolactate; (R)-4-Phosphopantoate

Modules complete in this genome
- Valine/isoleucine biosynthesis, pyruvate => valine / 2-oxobutanoate => isoleucine (M00019)
- Pantothenate biosynthesis, valine/L-aspartate => pantothenate (M00119)
- Coenzyme A biosynthesis, pantothenate => CoA (M00120)

Related pathways
- Glycolysis / Gluconeogenesis; Pyrimidine metabolism; Alanine, aspartate and glutamate metabolism; Cysteine and methionine metabolism; Arginine and proline metabolism; beta-Alanine metabolism; Propanoate metabolism
